Selenocysteinyl-tRNA(Sec) biosynthesis in Hydrogenothermus marinus

Class: Aminoacyl-tRNA biosynthesis. Proteins placed by automatic annotation (unreviewed entries).

Sub-pathway: L-seryl-tRNA(Sec) from L-serine and tRNA(Sec)
Step 1 of 1: serine--tRNA ligase (EC 6.1.1.11). Genes: serS (CLV39_0637, A0A3M0BR64)
  tRNA(Ser) + L-serine + ATP = L-seryl-tRNA(Ser) + AMP + diphosphate + H(+) [RHEA:12292]
  tRNA(Sec) + L-serine + ATP = L-seryl-tRNA(Sec) + AMP + diphosphate + H(+) [RHEA:42580]
